Glycine biosynthesis in Hymenobacter sediminicola

Class: Amino-acid biosynthesis. Proteins placed by automatic annotation (unreviewed entries).

Sub-pathway: glycine from L-serine
Step 1 of 1: glycine hydroxymethyltransferase (EC 2.1.2.1). Genes: glyA (H4317_00385, A0A7G7W7H7)
  (6R)-5,10-methylene-5,6,7,8-tetrahydrofolate + glycine + H2O = (6S)-5,6,7,8-tetrahydrofolate + L-serine [RHEA:15481]
